Various types of N-glycan biosynthesis - Drepanopeziza brunnea
KEGG pathway mbe00513
Organism: Drepanopeziza brunnea (Eukaryotes > Fungi > Ascomycetes > Leotiomycetes)
Genes are placed on KEGG's reference pathway by orthology. The organism may not use every step.
Class: Metabolism > Glycan biosynthesis and metabolism

N-glycan biosynthesis, high-mannose type (module M00074, partly present)
1) (Glc)2 (GlcNAc)2 (Man)9 (Asn)1 => (Glc)1 (GlcNAc)2 (Man)9 (Asn)1. H2O + G00171 <=> D-Glucose + G00010 (R05980, EC 3.2.1.207). Catalysed by mannosyl-oligosaccharide alpha-1,3-glucosidase: MBM_02698.
2) (Glc)1 (GlcNAc)2 (Man)9 (Asn)1 => (GlcNAc)2 (Man)9 (Asn)1. H2O + G00010 <=> D-Glucose + G00011 (R05981, EC 3.2.1.207). Catalysed by mannosyl-oligosaccharide alpha-1,3-glucosidase: MBM_02698.
3) (GlcNAc)2 (Man)9 (Asn)1 => (GlcNAc)2 (Man)8 (Asn)1. H2O + G00011 <=> D-Mannose + G10694 (R06722, EC 3.2.1.209). Catalysed by endoplasmic reticulum Man9GlcNAc2 1,2-alpha-mannosidase: MBM_06132.
4) (GlcNAc)2 (Man)8 (Asn)1 => (GlcNAc)2 (Man)5 (Asn)1. G10694 + 3 H2O <=> G00012 + 3 D-Mannose (R12479, EC 3.2.1.113). Catalysed by mannosyl-oligosaccharide alpha-1,2-mannosidase: MBM_00292, MBM_02202, MBM_07454, MBM_08486.
5) (GlcNAc)2 (Man)5 (Asn)1 => (GlcNAc)2 (Man)9 (Asn)1. GDP-D-mannose + G10694 <=> GDP + G01813 (R08599, EC 2.4.1.232). Catalysed by alpha 1,6-mannosyltransferase: MBM_07558.

Further reactions
(Glc)3 (GlcNAc)2 (Man)9 (PP-Dol)1 + Protein asparagine => Dolichyl diphosphate + (Glc)3 (GlcNAc)2 (Man)9 (Asn)1. Protein asparagine + G00008 <=> Dolichyl diphosphate + G00009 (R05976, EC 2.4.99.18). Catalysed by dolichyl-diphosphooligosaccharide---protein glycosyltransferase subunit 1 (ribophorin I): MBM_09895; dolichyl-diphosphooligosaccharide---protein glycosyltransferase subunit 2 (ribophorin II): MBM_00896; dolichyl-diphosphooligosaccharide---protein glycosyltransferase subunit DAD1/OST2: MBM_02452; dolichyl-diphosphooligosaccharide---protein glycosyltransferase subunit 3/6: MBM_07971; dolichyl-diphosphooligosaccharide---protein glycosyltransferase subunit DDOST/WBP1: MBM_03142.
UDP-N-acetyl-D-glucosamine + N-Acetyl-D-glucosaminyldiphosphodolichol <=> UDP + N,N'-Chitobiosyldiphosphodolichol (R05970, EC 2.4.1.141). Catalysed by beta-1,4-N-acetylglucosaminyltransferase: MBM_07143; beta-1,4-N-acetylglucosaminyltransferase: MBM_08021.
GDP-D-mannose + N,N'-Chitobiosyldiphosphodolichol <=> GDP + G00003 (R05972, EC 2.4.1.142). Catalysed by beta-1,4-mannosyltransferase: MBM_01584.
GDP-D-mannose + G00003 <=> GDP + G00004 (R05973, EC 2.4.1.132). Catalysed by alpha-1,3/alpha-1,6-mannosyltransferase: MBM_06396.
G00005 + GDP-D-mannose <=> G10526 + GDP (R06127, EC 2.4.1.131). Catalysed by alpha-1,2-mannosyltransferase: MBM_04997.
G10526 + GDP-D-mannose <=> G00006 + GDP (R06128, EC 2.4.1.131). Catalysed by alpha-1,2-mannosyltransferase: MBM_04997.
GDP-D-mannose + G00004 <=> GDP + G00005 (R06238, EC 2.4.1.257). Catalysed by alpha-1,3/alpha-1,6-mannosyltransferase: MBM_06396.
Dolichyl phosphate D-mannose + G00006 <=> Dolichyl phosphate + G10595 (R06258, EC 2.4.1.258). Catalysed by alpha-1,3-mannosyltransferase: MBM_00831.
Dolichyl phosphate D-mannose + G10596 <=> Dolichyl phosphate + G10597 (R06260, EC 2.4.1.260). Catalysed by alpha-1,6-mannosyltransferase: MBM_02529.
Dolichyl phosphate D-mannose + G10597 <=> Dolichyl phosphate + G00007 (R06261, EC 2.4.1.261). Catalysed by alpha-1,2-mannosyltransferase: MBM_02909.

Interactions and regulation (reference wiring, genes placed by orthology)
Key: -> activation, -| inhibition, => induced expression, =| repressed expression, --- binding, -+- dissociation, ..> indirect effect, -/- lost interaction, ... state change.
MBM_06132 [MAN1B] is linked to MBM_00292 [MAN1A_C] group (MBM_00292 [MAN1A_C], MBM_02202 [MAN1A_C], MBM_07454 [MAN1A_C], MBM_08486 [MAN1A_C]) (relation type not given)

Other genes on the map
MBM_04797: mannan polymerase complexes MNN9 subunit [K05529; EC 2.4.1.232]
MBM_00099: mannan polymerase II complex MNN10 subunit [K05531; EC 2.4.1.-]
MBM_04622: mannan polymerase II complex MNN11 subunit [K05532; EC 2.4.1.-]
MBM_04284: mannan polymerase II complex ANP1 subunit [K05533; EC 2.4.1.-]
MBM_04741: beta-hexosaminidase precursor [K12373; EC 3.2.1.52]
MBM_09279: glycosyl hydrolase family 20 [K12373; EC 3.2.1.52]
